External stimuli response > light > UV-A/blue light > cryptochrome-mediated photoperception
Chondrus crispus, MapMan bin assignment (Mercator4 X4, Ensembl Plants 39)

Identifier: 26.1.2.1
Parent bin: External stimuli response > light > UV-A/blue light
Child terms with annotated genes: External stimuli response > light > UV-A/blue light > cryptochrome-mediated photoperception > CRY cryptochrome photoreceptor (1)

External stimuli response > light > UV-A/blue light > cryptochrome-mediated photoperception > CRY cryptochrome photoreceptor (1):
CHC_T00001385001
